Organism: Chrysemys picta bellii. Proteins placed by automatic annotation (unreviewed entries).

Member: 17beta-estradiol 17-dehydrogenase (EC 1.1.1.62). Genes: HSD17B1 (A0A8C3HS61)
  17beta-estradiol + NADP(+) = estrone + NADPH + H(+) [RHEA:24616]
  17beta-estradiol + NAD(+) = estrone + NADH + H(+) [RHEA:24612]

Pathway: estrogen biosynthesis (steroid biosynthesis) in Chrysemys picta bellii.
